Organism: Cucumis sativus L.
Source: MapMan bin assignment (PLAZA 5.0)

Genes assigned to this bin (1):
- CsaV3_4G034000

MapMan bin: External stimuli response > pathogen > effector-triggered immunity (ETI) network > TNL-mediated effector-triggered immunity > regulatory protein (ADR)
Identifier: 26.9.2.1.2
Parent bin: External stimuli response > pathogen > effector-triggered immunity (ETI) network > TNL-mediated effector-triggered immunity
